# Mismatch repair - Gordonia phthalatica
KEGG pathway goq03430
Organism: Gordonia phthalatica (Prokaryotes > Bacteria > Actinomycetota > Gordonia)
Genes are placed on KEGG's reference pathway by orthology. The organism may not use every step.
Only part of this genome's gene assignments is listed here.
Class: Genetic Information Processing > Replication and repair

[Genes]
ACH46_15065: ATP-dependent DNA helicase [K03657; EC 5.6.2.4]
